Protein homeostasis > ubiquitin-proteasome system > ubiquitin-fold protein conjugation > Cullin-based ubiquitylation complexes > SKP1-CUL1-FBX (SCF) E3 ubiquitin ligase complexes > F-BOX substrate adaptor activities > substrate adaptor (UFO)
Solanum lycopersicum, MapMan bin assignment (PLAZA 5.0)

Identifier: 19.2.2.8.1.4.1
Parent bin: Protein homeostasis > ubiquitin-proteasome system > ubiquitin-fold protein conjugation > Cullin-based ubiquitylation complexes > SKP1-CUL1-FBX (SCF) E3 ubiquitin ligase complexes > F-BOX substrate adaptor activities

Genes assigned to this bin (1):
- DOT (DOUBLE TOP)
